A KEGG organism pathway
Organism: Pseudoxanthomonas koreensis (Prokaryotes > Bacteria > other Gammaproteobacteria > Pseudoxanthomonas)
The steps and any description are KEGG's general ones. This genome's genes are matched to them by orthology.
Only part of this genome's gene assignments is listed here.

[Reactions]
Benzoylacetyl-CoA => Acetyl-CoA + Benzoyl-CoA. Benzoylacetyl-CoA + CoA <=> Benzoyl-CoA + Acetyl-CoA (R05506, EC 2.3.1.16). Catalysed by acetyl-CoA acyltransferase: ACEJ41_06980.

This pathway is Ethylbenzene degradation - Pseudoxanthomonas koreensis.
KEGG pathway pkq00642
Class: Metabolism > Xenobiotics biodegradation and metabolism
